DTMP biosynthesis via salvage pathway in Roseivivax lentus

Class: Pyrimidine metabolism. Proteins placed by automatic annotation (unreviewed entries).

Sub-pathway: dTMP from thymine
Step 1 of 2: thymidine phosphorylase (EC 2.4.2.4); pyrimidine-nucleoside phosphorylase (EC 2.4.2.2). Genes: deoA (SAMN05421759_102113, A0A1N7KVN3)
  thymidine + phosphate = 2-deoxy-alpha-D-ribose 1-phosphate + thymine [RHEA:16037]
